L-tryptophan degradation via kynurenine pathway in Lepidopterella palustris CBS 459.81

Class: Amino-acid degradation. Proteins placed by automatic annotation (unreviewed entries).

Sub-pathway: L-kynurenine from L-tryptophan
Step 2 of 2: arylformamidase (EC 3.5.1.9). Genes: K432DRAFT_317347 (A0A8E2JKM7)
  N-formyl-L-kynurenine + H2O = L-kynurenine + formate + H(+) [RHEA:13009]
